Hydrogen sulfide biosynthesis in Geoglobus ahangari

Class: Sulfur metabolism. Proteins placed by automatic annotation (unreviewed entries).

Sub-pathway: sulfite from sulfate
Step 1 of 3: sulfate adenylyltransferase (EC 2.7.7.4). Genes: sat (GAH_01481, A0A0F7IE60)
  sulfate + ATP + H(+) = adenosine 5'-phosphosulfate + diphosphate [RHEA:18133]
Step 2 of 3: adenylyl-sulfate kinase (EC 2.7.1.25). Genes: cysC (GAH_01478, A0A0F7DBK1)
  adenosine 5'-phosphosulfate + ATP = 3'-phosphoadenylyl sulfate + ADP + H(+) [RHEA:24152]
